L-tryptophan biosynthesis in Paracoccus liaowanqingii

Class: Amino-acid biosynthesis. Proteins placed by automatic annotation (unreviewed entries).

Sub-pathway: L-tryptophan from chorismate
Step 1 of 5: anthranilate synthase (EC 4.1.3.27). Genes: trpE (E4L95_07910, A0A4Z1CBN6)
  chorismate + L-glutamine = anthranilate + pyruvate + L-glutamate + H(+) [RHEA:21732]
Step 3 of 5: phosphoribosylanthranilate isomerase (EC 5.3.1.24). Genes: trpF (E4L95_07395, A0A4Z1CD98)
  N-(5-phospho-beta-D-ribosyl)anthranilate = 1-(2-carboxyphenylamino)-1-deoxy-D-ribulose 5-phosphate [RHEA:21540]
Step 4 of 5: indole-3-glycerol-phosphate synthase (EC 4.1.1.48). Genes: trpC (E4L95_18105, A0A4Z1CE17)
  1-(2-carboxyphenylamino)-1-deoxy-D-ribulose 5-phosphate + H(+) = (1S,2R)-1-C-(indol-3-yl)glycerol 3-phosphate + CO2 + H2O [RHEA:23476]
Step 5 of 5: tryptophan synthase (EC 4.2.1.20). Genes: trpB (E4L95_15405, A0A4P7HJ45), trpA (E4L95_17375, A0A4Z1BZY1)
  (1S,2R)-1-C-(indol-3-yl)glycerol 3-phosphate + L-serine = D-glyceraldehyde 3-phosphate + L-tryptophan + H2O [RHEA:10532]
